GDP-L-fucose biosynthesis via de novo pathway in Pontiella desulfatans

Class: Nucleotide-sugar biosynthesis. Proteins placed by automatic annotation (unreviewed entries).

Sub-pathway: GDP-L-fucose from GDP-alpha-D-mannose
Step 2 of 2: GDP-L-fucose synthase (EC 1.1.1.271). Genes: fcl (PDESU_00683, A0A6C2TX57)
  GDP-beta-L-fucose + NADP(+) = GDP-4-dehydro-alpha-D-rhamnose + NADPH + H(+) [RHEA:18885]
